DUMP biosynthesis in Marilutibacter maris

Class: Pyrimidine metabolism. Proteins placed by automatic annotation (unreviewed entries).

Sub-pathway: dUMP from dCTP (dUTP route)
Step 1 of 2: dCTP deaminase (EC 3.5.4.13). Genes: dcd (C9I47_1313, A0A2U9T710)
  dCTP + H2O + H(+) = dUTP + NH4(+) [RHEA:22680]
Step 2 of 2: dUTP diphosphatase (EC 3.6.1.23). Genes: dut (C9I47_3077, A0A2U9T838)
  dUTP + H2O = dUMP + diphosphate + H(+) [RHEA:10248]
